Siroheme biosynthesis in Brumicola pallidula DSM 14239 = ACAM 615

Class: Porphyrin-containing compound metabolism. Proteins placed by automatic annotation (unreviewed entries).

Sub-pathway: precorrin-2 from uroporphyrinogen III
Step 1 of 1: uroporphyrinogen-III C-methyltransferase (EC 2.1.1.107); precorrin-2 dehydrogenase (EC 1.3.1.76); sirohydrochlorin ferrochelatase (EC 4.99.1.4). Genes: cysG (GPAL_3147, K6ZM93)
  uroporphyrinogen III + 2 S-adenosyl-L-methionine = precorrin-2 + 2 S-adenosyl-L-homocysteine + H(+) [RHEA:32459]
  precorrin-2 + NAD(+) = sirohydrochlorin + NADH + 2 H(+) [RHEA:15613]
  siroheme + 2 H(+) = sirohydrochlorin + Fe(2+) [RHEA:24360]

Not placed at a step:
Other members. Genes: cysG (GPAL_3761, K6Z2Y5)
